RNA biosynthesis > transcriptional regulation > transcriptional repression > transcriptional co-repressor (AFP/NINJA)
Pisum sativum, MapMan bin assignment (PLAZA 5.0)

Identifier: 15.5.51.3
Parent bin: RNA biosynthesis > transcriptional regulation > transcriptional repression

Genes assigned to this bin (5):
Psat1g045360, Psat2g131080, Psat3g201520, Psat4g203840, Psat5g203520
